Reactions with no subsystem in Eremothecium sinecaudum (part 6 of 16)
Subsystem of ecModel_batch_improved (Yeast-Species-GEMs, ec_Eremothecium_sinecaudum_GEM), a genome-scale metabolic model of Eremothecium sinecaudum. It holds 3040 reactions and 490 genes.

975. phosphatidyl-L-serine (1-18:1, 2-18:1) transport, ER membrane-Golgi membrane (reversible) (arm)
   phosphatidyl-L-serine (1-18:1, 2-18:1) => pmet_r_3820_REV  (Golgi membrane)
   Genes: A0A0X8HRB5_9SACH or A0A0X8HUL3_9SACH

976. phosphatidyl-L-serine (1-18:1, 2-18:1) transport, ER membrane-Golgi membrane (reversible) (No1)
   1.0288e-10 prot_A0A0X8HRB5 [cytoplasm] + pmet_r_3820_REV [Golgi membrane] => phosphatidyl-L-serine (1-18:1, 2-18:1) [endoplasmic reticulum membrane]
   Genes: A0A0X8HRB5_9SACH

977. phosphatidyl-L-serine (1-18:1, 2-18:1) [endoplasmic reticulum membrane] SLIME rxn
   phosphatidyl-L-serine (1-18:1, 2-18:1) [endoplasmic reticulum membrane] => 0.788056 phosphatidyl-L-serine backbone [endoplasmic reticulum membrane] + 0.564934 C18:1 chain [cytoplasm]
   Note: NOTES: pseudo-reaction part of the SLIMEr formalism (PR #112); units in mg/gDWh

978. phosphatidyl-L-serine (1-18:1, 2-18:1) transport, ER membrane-mitochondrial membrane
   phosphatidyl-L-serine (1-18:1, 2-18:1) [endoplasmic reticulum membrane] => phosphatidyl-L-serine (1-18:1, 2-18:1) [mitochondrial membrane]

979. phosphatidyl-L-serine (1-18:1, 2-18:1) transport, ER membrane-mitochondrial membrane (reversible)
   phosphatidyl-L-serine (1-18:1, 2-18:1) [mitochondrial membrane] => phosphatidyl-L-serine (1-18:1, 2-18:1) [endoplasmic reticulum membrane]

980. phosphatidyl-L-serine (1-18:1, 2-18:1) transport, ER membrane-vacuolar membrane
   phosphatidyl-L-serine (1-18:1, 2-18:1) [endoplasmic reticulum membrane] => phosphatidyl-L-serine (1-18:1, 2-18:1) [vacuolar membrane]

981. phosphatidyl-L-serine (1-18:1, 2-18:1) transport, ER membrane-vacuolar membrane (reversible)
   phosphatidyl-L-serine (1-18:1, 2-18:1) [vacuolar membrane] => phosphatidyl-L-serine (1-18:1, 2-18:1) [endoplasmic reticulum membrane]

982. phosphatidyl-L-serine (1-18:1, 2-18:1) transport, ER membrane-Golgi membrane (arm)
   phosphatidyl-L-serine (1-18:1, 2-18:1) => pmet_r_3820  (endoplasmic reticulum membrane)
   Genes: A0A0X8HRB5_9SACH or A0A0X8HUL3_9SACH

983. phosphatidyl-L-serine (1-18:1, 2-18:1) transport, ER membrane-Golgi membrane (No2)
   1.0288e-10 prot_A0A0X8HUL3 [cytoplasm] + pmet_r_3820 [endoplasmic reticulum membrane] => phosphatidyl-L-serine (1-18:1, 2-18:1) [Golgi membrane]
   Genes: A0A0X8HUL3_9SACH

984. phosphatidyl-L-serine (1-18:1, 2-18:1) transport, ER membrane-cell envelope (No1)
   phosphatidyl-L-serine (1-18:1, 2-18:1) [endoplasmic reticulum membrane] + 1.0288e-10 prot_A0A0X8HRB5 [cytoplasm] => phosphatidyl-L-serine (1-18:1, 2-18:1) [cell envelope]
   Genes: A0A0X8HRB5_9SACH

985. phosphatidyl-L-serine (1-18:1, 2-18:1) transport, ER membrane-cell envelope (reversible) (No1)
   phosphatidyl-L-serine (1-18:1, 2-18:1) [cell envelope] + 1.0288e-10 prot_A0A0X8HRB5 [cytoplasm] => phosphatidyl-L-serine (1-18:1, 2-18:1) [endoplasmic reticulum membrane]
   Genes: A0A0X8HRB5_9SACH

986. phosphatidyl-L-serine (1-18:1, 2-18:1) transport, ER membrane-Golgi membrane (reversible) (No2)
   1.0288e-10 prot_A0A0X8HUL3 [cytoplasm] + pmet_r_3820_REV [Golgi membrane] => phosphatidyl-L-serine (1-18:1, 2-18:1) [endoplasmic reticulum membrane]
   Genes: A0A0X8HUL3_9SACH

987. draw_prot_A0A0X8HRB7
   58.9303 prot_pool => prot_A0A0X8HRB7  (cytoplasm)
   Genes: A0A0X8HRB7_9SACH

988. draw_prot_A0A0X8HRE4
   46.917 prot_pool => prot_A0A0X8HRE4  (cytoplasm)
   Genes: A0A0X8HRE4_9SACH

989. draw_prot_A0A0X8HRH7
   55.1734 prot_pool => prot_A0A0X8HRH7  (cytoplasm)
   Genes: A0A0X8HRH7_9SACH

990. draw_prot_A0A0X8HRI4
   18.4016 prot_pool => prot_A0A0X8HRI4  (cytoplasm)
   Genes: A0A0X8HRI4_9SACH

991. 4PP-IP5 depyrophosphorylation to IP6 (No2)
   pmet_r_0073 + 7.3099e-06 prot_A0A0X8HRI4 => 2 H+ + myo-inositol hexakisphosphate + phosphate  (cytoplasm)
   Genes: A0A0X8HRI4_9SACH

992. inositol hexakisphosphate transport
   myo-inositol hexakisphosphate [cytoplasm] => myo-inositol hexakisphosphate [nucleus]

993. inositol hexakisphosphate transport (reversible)
   myo-inositol hexakisphosphate [nucleus] => myo-inositol hexakisphosphate [cytoplasm]

994. myo-inositol phosphate transport via diffusion (extracellular to periplasm) (reversible)
   myo-inositol hexakisphosphate [cytoplasm] => myo-inositol hexakisphosphate [extracellular]
   Note: NOTES: added after the Biolog update (PR #149); seed:rxn08925;myo-inositol hexakisphosphate_P Source

995. myo-inositol phosphate transport via diffusion (extracellular to periplasm)
   myo-inositol hexakisphosphate [extracellular] => myo-inositol hexakisphosphate [cytoplasm]
   Note: NOTES: added after the Biolog update (PR #149); seed:rxn08925;myo-inositol hexakisphosphate_P Source

996. 4PP-IP5 depyrophosphorylation to IP6 (reversible) (arm)
   2 H+ + myo-inositol hexakisphosphate + phosphate => pmet_r_0073_REV  (cytoplasm)
   Genes: A0A109UYQ5_9SACH or A0A0X8HRI4_9SACH

997. 4PP-IP5 depyrophosphorylation to IP6 (reversible) (No1)
   7.3099e-06 prot_A0A109UYQ5 + pmet_r_0073_REV => 4-diphospho-1D-myo-inositol pentakisphosphate + H2O  (cytoplasm)
   Genes: A0A109UYQ5_9SACH

998. 4PP-IP5 depyrophosphorylation to IP6 (arm)
   4-diphospho-1D-myo-inositol pentakisphosphate + H2O => pmet_r_0073  (cytoplasm)
   Genes: A0A109UYQ5_9SACH or A0A0X8HRI4_9SACH

999. 4PP-IP5 depyrophosphorylation to IP6 (No1)
   pmet_r_0073 + 7.3099e-06 prot_A0A109UYQ5 => 2 H+ + myo-inositol hexakisphosphate + phosphate  (cytoplasm)
   Genes: A0A109UYQ5_9SACH

1000. 6PP-IP5 depyrophosphorylation to IP6 (reversible) (arm)
   2 H+ + myo-inositol hexakisphosphate + phosphate => pmet_r_0092_REV  (cytoplasm)
   Genes: A0A109UYQ5_9SACH or A0A0X8HRI4_9SACH

1001. 6PP-IP5 depyrophosphorylation to IP6 (reversible) (No1)
   7.3099e-06 prot_A0A109UYQ5 + pmet_r_0092_REV => 6-diphospho-1D-myo-inositol pentakisphosphate + H2O  (cytoplasm)
   Genes: A0A109UYQ5_9SACH

1002. 6PP-IP5 depyrophosphorylation to IP6 (arm)
   6-diphospho-1D-myo-inositol pentakisphosphate + H2O => pmet_r_0092  (cytoplasm)
   Genes: A0A109UYQ5_9SACH or A0A0X8HRI4_9SACH

1003. 6PP-IP5 depyrophosphorylation to IP6 (No1)
   7.3099e-06 prot_A0A109UYQ5 + pmet_r_0092 => 2 H+ + myo-inositol hexakisphosphate + phosphate  (cytoplasm)
   Genes: A0A109UYQ5_9SACH

1004. 6PP-IP5 depyrophosphorylation to IP6 (No2)
   7.3099e-06 prot_A0A0X8HRI4 + pmet_r_0092 => 2 H+ + myo-inositol hexakisphosphate + phosphate  (cytoplasm)
   Genes: A0A0X8HRI4_9SACH

1005. 6PP-IP5 depyrophosphorylation to IP6 (reversible) (No2)
   7.3099e-06 prot_A0A0X8HRI4 + pmet_r_0092_REV => 6-diphospho-1D-myo-inositol pentakisphosphate + H2O  (cytoplasm)
   Genes: A0A0X8HRI4_9SACH

1006. 4PP-IP5 depyrophosphorylation to IP6 (reversible) (No2)
   7.3099e-06 prot_A0A0X8HRI4 + pmet_r_0073_REV => 4-diphospho-1D-myo-inositol pentakisphosphate + H2O  (cytoplasm)
   Genes: A0A0X8HRI4_9SACH

1007. draw_prot_A0A0X8HRK2
   6.6647 prot_pool => prot_A0A0X8HRK2  (cytoplasm)
   Genes: A0A0X8HRK2_9SACH

1008. draw_prot_A0A0X8HRL3
   94.8271 prot_pool => prot_A0A0X8HRL3  (cytoplasm)
   Genes: A0A0X8HRL3_9SACH

1009. draw_prot_A0A0X8HRM1
   64.6244 prot_pool => prot_A0A0X8HRM1  (cytoplasm)
   Genes: A0A0X8HRM1_9SACH

1010. draw_prot_A0A0X8HRM4
   61.6855 prot_pool => prot_A0A0X8HRM4  (cytoplasm)
   Genes: A0A0X8HRM4_9SACH

1011. draw_prot_A0A0X8HRQ6
   87.9132 prot_pool => prot_A0A0X8HRQ6  (cytoplasm)
   Genes: A0A0X8HRQ6_9SACH

1012. draw_prot_A0A0X8HRS7
   53.3806 prot_pool => prot_A0A0X8HRS7  (cytoplasm)
   Genes: A0A0X8HRS7_9SACH

1013. draw_prot_A0A0X8HRV1
   45.0458 prot_pool => prot_A0A0X8HRV1  (cytoplasm)
   Genes: A0A0X8HRV1_9SACH

1014. draw_prot_A0A0X8HRW4
   34.7178 prot_pool => prot_A0A0X8HRW4  (cytoplasm)
   Genes: AW171_hschr42190 [A0A0X8HRW4_9SACH]

1015. NADH:ferricytochrome-b5 oxidoreductase (No2)
   pmet_r_4196 [endoplasmic reticulum] + 2.5253e-07 prot_A0A0X8HRW4 [cytoplasm] => H+ [endoplasmic reticulum] + NAD [endoplasmic reticulum] + 2 Ferrocytochrome b5 [endoplasmic reticulum]
   Genes: AW171_hschr42190 [A0A0X8HRW4_9SACH]

1016. NADH:ferricytochrome-b5 oxidoreductase (reversible) (arm)
   H+ + NAD + 2 Ferrocytochrome b5 => pmet_r_4196_REV  (endoplasmic reticulum)
   Genes: A0A109UYL1_9SACH or AW171_hschr42190 [A0A0X8HRW4_9SACH]

1017. NADH:ferricytochrome-b5 oxidoreductase (reversible) (No1)
   1.3889e-06 prot_A0A109UYL1 [cytoplasm] + pmet_r_4196_REV [endoplasmic reticulum] => NADH [endoplasmic reticulum] + 2 Ferricytochrome b5 [endoplasmic reticulum]
   Genes: A0A109UYL1_9SACH

1018. NADH:ferricytochrome-b5 oxidoreductase (arm)
   NADH + 2 Ferricytochrome b5 => pmet_r_4196  (endoplasmic reticulum)
   Genes: A0A109UYL1_9SACH or AW171_hschr42190 [A0A0X8HRW4_9SACH]

1019. NADH:ferricytochrome-b5 oxidoreductase (No1)
   pmet_r_4196 [endoplasmic reticulum] + 2.5253e-07 prot_A0A109UYL1 [cytoplasm] => H+ [endoplasmic reticulum] + NAD [endoplasmic reticulum] + 2 Ferrocytochrome b5 [endoplasmic reticulum]
   Genes: A0A109UYL1_9SACH

1020. NADH:ferricytochrome-b5 oxidoreductase (reversible) (No2)
   1.3889e-06 prot_A0A0X8HRW4 [cytoplasm] + pmet_r_4196_REV [endoplasmic reticulum] => NADH [endoplasmic reticulum] + 2 Ferricytochrome b5 [endoplasmic reticulum]
   Genes: AW171_hschr42190 [A0A0X8HRW4_9SACH]

1021. NADH-cytochrome b5 reductase 1 (EC 1.6.2.2) (Microsomal cytochrome b reductase) (P35) (No3)
   2.5253e-07 prot_A0A0X8HRW4 [cytoplasm] + pmet_r_4197 [mitochondrion] => H+ [mitochondrion] + NAD [mitochondrion] + 2 Ferrocytochrome b5 [mitochondrion]
   Genes: AW171_hschr42190 [A0A0X8HRW4_9SACH]

1022. NADH-cytochrome b5 reductase 1 (EC 1.6.2.2) (Microsomal cytochrome b reductase) (P35) (reversible) (arm)
   H+ + NAD + 2 Ferrocytochrome b5 => pmet_r_4197_REV  (mitochondrion)
   Genes: A0A109UYL1_9SACH or A0A0X8HWE9_9SACH or AW171_hschr42190 [A0A0X8HRW4_9SACH]

1023. NADH-cytochrome b5 reductase 1 (EC 1.6.2.2) (Microsomal cytochrome b reductase) (P35) (reversible) (No1)
   1.3889e-06 prot_A0A109UYL1 [cytoplasm] + pmet_r_4197_REV [mitochondrion] => NADH [mitochondrion] + 2 Ferricytochrome b5 [mitochondrion]
   Genes: A0A109UYL1_9SACH

1024. NADH-cytochrome b5 reductase 1 (EC 1.6.2.2) (Microsomal cytochrome b reductase) (P35) (arm)
   NADH + 2 Ferricytochrome b5 => pmet_r_4197  (mitochondrion)
   Genes: A0A109UYL1_9SACH or A0A0X8HWE9_9SACH or AW171_hschr42190 [A0A0X8HRW4_9SACH]

1025. NADH-cytochrome b5 reductase 1 (EC 1.6.2.2) (Microsomal cytochrome b reductase) (P35) (No1)
   2.5253e-07 prot_A0A109UYL1 [cytoplasm] + pmet_r_4197 [mitochondrion] => H+ [mitochondrion] + NAD [mitochondrion] + 2 Ferrocytochrome b5 [mitochondrion]
   Genes: A0A109UYL1_9SACH

1026. NADH-cytochrome b5 reductase 1 (EC 1.6.2.2) (Microsomal cytochrome b reductase) (P35) (No2)
   pmet_r_4197 [mitochondrion] + 2.5253e-07 prot_A0A0X8HWE9 [cytoplasm] => H+ [mitochondrion] + NAD [mitochondrion] + 2 Ferrocytochrome b5 [mitochondrion]
   Genes: A0A0X8HWE9_9SACH

1027. NADH-cytochrome b5 reductase 1 (EC 1.6.2.2) (Microsomal cytochrome b reductase) (P35) (reversible) (No2)
   1.3889e-06 prot_A0A0X8HWE9 [cytoplasm] + pmet_r_4197_REV [mitochondrion] => NADH [mitochondrion] + 2 Ferricytochrome b5 [mitochondrion]
   Genes: A0A0X8HWE9_9SACH

1028. NADH-cytochrome b5 reductase 1 (EC 1.6.2.2) (Microsomal cytochrome b reductase) (P35) (reversible) (No3)
   1.3889e-06 prot_A0A0X8HRW4 [cytoplasm] + pmet_r_4197_REV [mitochondrion] => NADH [mitochondrion] + 2 Ferricytochrome b5 [mitochondrion]
   Genes: AW171_hschr42190 [A0A0X8HRW4_9SACH]

1029. draw_prot_A0A0X8HRX9
   35.6086 prot_pool => prot_A0A0X8HRX9  (cytoplasm)
   Genes: A0A0X8HRX9_9SACH

1030. draw_prot_A0A0X8HRZ5
   108.825 prot_pool => prot_A0A0X8HRZ5  (cytoplasm)
   Genes: A0A0X8HRZ5_9SACH

1031. draw_prot_A0A0X8HS03
   54.0362 prot_pool => prot_A0A0X8HS03  (cytoplasm)
   Genes: A0A0X8HS03_9SACH

1032. draw_prot_A0A0X8HS07
   29.6202 prot_pool => prot_A0A0X8HS07  (cytoplasm)
   Genes: A0A0X8HS07_9SACH

1033. draw_prot_A0A0X8HS27
   46.4185 prot_pool => prot_A0A0X8HS27  (cytoplasm)
   Genes: MAP2 [A0A0X8HS27_9SACH]

1034. draw_prot_A0A0X8HS47
   48.0947 prot_pool => prot_A0A0X8HS47  (cytoplasm)
   Genes: A0A0X8HS47_9SACH

1035. draw_prot_A0A0X8HS93
   35.5074 prot_pool => prot_A0A0X8HS93  (cytoplasm)
   Genes: A0A0X8HS93_9SACH

1036. draw_prot_A0A0X8HSA9
   33.4353 prot_pool => prot_A0A0X8HSA9  (cytoplasm)
   Genes: A0A0X8HSA9_9SACH

1037. Cytochrome c apocytochrome-c-lyase (No1)
   pmet_r_4152 [mitochondrion] + 4.1459e-08 prot_A0A0X8HSA9 [cytoplasm] => ferroheme b [mitochondrion] + Apocytochrome c [mitochondrion]
   Genes: A0A0X8HSA9_9SACH

1038. Cytochrome c apocytochrome-c-lyase (reversible) (arm)
   ferroheme b + Apocytochrome c => pmet_r_4152_REV  (mitochondrion)
   Genes: A0A0X8HSA9_9SACH or A0A0X8HSZ5_9SACH

1039. Cytochrome c apocytochrome-c-lyase (reversible) (No1)
   4.1459e-08 prot_A0A0X8HSA9 [cytoplasm] + pmet_r_4152_REV [mitochondrion] => Cytochrome c [mitochondrion]
   Genes: A0A0X8HSA9_9SACH

1040. Cytochrome c apocytochrome-c-lyase (arm)
   Cytochrome c => pmet_r_4152  (mitochondrion)
   Genes: A0A0X8HSA9_9SACH or A0A0X8HSZ5_9SACH

1041. Cytochrome c apocytochrome-c-lyase (No2)
   pmet_r_4152 [mitochondrion] + 4.1459e-08 prot_A0A0X8HSZ5 [cytoplasm] => ferroheme b [mitochondrion] + Apocytochrome c [mitochondrion]
   Genes: A0A0X8HSZ5_9SACH

1042. Cytochrome c apocytochrome-c-lyase (reversible) (No2)
   4.1459e-08 prot_A0A0X8HSZ5 [cytoplasm] + pmet_r_4152_REV [mitochondrion] => Cytochrome c [mitochondrion]
   Genes: A0A0X8HSZ5_9SACH

1043. draw_prot_A0A0X8HSC9
   59.6961 prot_pool => prot_A0A0X8HSC9  (cytoplasm)
   Genes: A0A0X8HSC9_9SACH

1044. draw_prot_A0A0X8HSD7
   20.1899 prot_pool => prot_A0A0X8HSD7  (cytoplasm)
   Genes: AW171_hschr42491 [A0A0X8HSD7_9SACH]

1045. ATP:D-Gluconate 6-phosphotransferase (No1)
   ATP + D-gluconate + 2.924e-05 prot_A0A0X8HSD7 => 6-phospho-D-gluconate + ADP + H+  (cytoplasm)
   Genes: AW171_hschr42491 [A0A0X8HSD7_9SACH]

1046. ATP:D-Gluconate 6-phosphotransferase, EC 2.7.1.12
   6-phospho-D-gluconate + ADP + H+ => ATP + D-gluconate  (cytoplasm)
   Note: NOTES: metabolites observed in metabolomics data (PR #156)

1047. 6-phosphogluconate phosphatase, EC 3.1.3.-, 3.1.3.2, 3.1.3.29
   6-phospho-D-gluconate => phosphate + D-gluconate  (cytoplasm)
   Note: NOTES: metabolites observed in metabolomics data (PR #156)

1048. 6-Phospho-D-gluconate transport in/out via proton symport (reversible)
   6-phospho-D-gluconate [cytoplasm] + H+ [cytoplasm] => H+ [extracellular] + 6-phospho-D-gluconate [extracellular]
   Note: NOTES: added after the Biolog update (PR #149); seed:rxn05482;6-phospho-D-gluconate_P Source

1049. 6-Phospho-D-gluconate transport in/out via proton symport
   H+ [extracellular] + 6-phospho-D-gluconate [extracellular] => 6-phospho-D-gluconate [cytoplasm] + H+ [cytoplasm]
   Note: NOTES: added after the Biolog update (PR #149); seed:rxn05482;6-phospho-D-gluconate_P Source

1050. draw_prot_A0A0X8HSE4
   23.0152 prot_pool => prot_A0A0X8HSE4  (cytoplasm)
   Genes: A0A0X8HSE4_9SACH

1051. draw_prot_A0A0X8HSH2
   29.0418 prot_pool => prot_A0A0X8HSH2  (cytoplasm)
   Genes: A0A0X8HSH2_9SACH

1052. draw_prot_A0A0X8HSJ3
   29.3921 prot_pool => prot_A0A0X8HSJ3  (cytoplasm)
   Genes: A0A0X8HSJ3_9SACH

1053. draw_prot_A0A0X8HSM4
   49.7614 prot_pool => prot_A0A0X8HSM4  (cytoplasm)
   Genes: BNA5 [A0A0X8HSM4_9SACH]

1054. draw_prot_A0A0X8HST4
   37.984 prot_pool => prot_A0A0X8HST4  (cytoplasm)
   Genes: A0A0X8HST4_9SACH

1055. draw_prot_A0A0X8HSU0
   61.2104 prot_pool => prot_A0A0X8HSU0  (cytoplasm)
   Genes: A0A0X8HSU0_9SACH

1056. draw_prot_A0A0X8HSU1
   17.0184 prot_pool => prot_A0A0X8HSU1  (cytoplasm)
   Genes: A0A0X8HSU1_9SACH

1057. draw_prot_A0A0X8HSV6
   46.3755 prot_pool => prot_A0A0X8HSV6  (cytoplasm)
   Genes: A0A0X8HSV6_9SACH

1058. draw_prot_A0A0X8HSX2
   39.2917 prot_pool => prot_A0A0X8HSX2  (cytoplasm)
   Genes: A0A0X8HSX2_9SACH

1059. draw_prot_A0A0X8HSY2
   52.9206 prot_pool => prot_A0A0X8HSY2  (cytoplasm)
   Genes: A0A0X8HSY2_9SACH

1060. draw_prot_A0A0X8HSZ5
   28.2257 prot_pool => prot_A0A0X8HSZ5  (cytoplasm)
   Genes: A0A0X8HSZ5_9SACH

1061. draw_prot_A0A0X8HT17
   41.5834 prot_pool => prot_A0A0X8HT17  (cytoplasm)
   Genes: A0A0X8HT17_9SACH

1062. draw_prot_A0A0X8HT55
   33.0671 prot_pool => prot_A0A0X8HT55  (cytoplasm)
   Genes: URA6 [A0A0X8HT55_9SACH]

1063. draw_prot_A0A0X8HT56
   75.6708 prot_pool => prot_A0A0X8HT56  (cytoplasm)
   Genes: A0A0X8HT56_9SACH

1064. draw_prot_A0A0X8HT60
   61.5935 prot_pool => prot_A0A0X8HT60  (cytoplasm)
   Genes: A0A0X8HT60_9SACH

1065. draw_prot_A0A0X8HT74
   29.6875 prot_pool => prot_A0A0X8HT74  (cytoplasm)
   Genes: A0A0X8HT74_9SACH

1066. draw_prot_A0A0X8HT89
   90.5306 prot_pool => prot_A0A0X8HT89  (cytoplasm)
   Genes: A0A0X8HT89_9SACH

1067. draw_prot_A0A0X8HT91
   54.8083 prot_pool => prot_A0A0X8HT91  (cytoplasm)
   Genes: AW171_hschr52992 [A0A0X8HT91_9SACH]

1068. draw_prot_A0A0X8HTA7
   17.9176 prot_pool => prot_A0A0X8HTA7  (cytoplasm)
   Genes: A0A0X8HTA7_9SACH

1069. draw_prot_A0A0X8HTB1
   107.319 prot_pool => prot_A0A0X8HTB1  (cytoplasm)
   Genes: ALA1 [A0A0X8HTB1_9SACH]

1070. draw_prot_A0A0X8HTB5
   123.688 prot_pool => prot_A0A0X8HTB5  (cytoplasm)
   Genes: A0A0X8HTB5_9SACH

1071. draw_prot_A0A0X8HTG0
   34.7897 prot_pool => prot_A0A0X8HTG0  (cytoplasm)
   Genes: A0A0X8HTG0_9SACH

1072. draw_prot_A0A0X8HTG9
   54.1129 prot_pool => prot_A0A0X8HTG9  (cytoplasm)
   Genes: A0A0X8HTG9_9SACH

1073. draw_prot_A0A0X8HTH5
   66.1829 prot_pool => prot_A0A0X8HTH5  (cytoplasm)
   Genes: A0A0X8HTH5_9SACH

1074. draw_prot_A0A0X8HTK2
   24.1989 prot_pool => prot_A0A0X8HTK2  (cytoplasm)
   Genes: A0A0X8HTK2_9SACH

1075. draw_prot_A0A0X8HTN0
   31.996 prot_pool => prot_A0A0X8HTN0  (cytoplasm)
   Genes: A0A0X8HTN0_9SACH

1076. draw_prot_A0A0X8HTN7
   84.9261 prot_pool => prot_A0A0X8HTN7  (cytoplasm)
   Genes: A0A0X8HTN7_9SACH

1077. draw_prot_A0A0X8HTP1
   33.9198 prot_pool => prot_A0A0X8HTP1  (cytoplasm)
   Genes: A0A0X8HTP1_9SACH

1078. draw_prot_A0A0X8HTP9
   31.5298 prot_pool => prot_A0A0X8HTP9  (cytoplasm)
   Genes: A0A0X8HTP9_9SACH

1079. draw_prot_A0A0X8HTR2
   61.5567 prot_pool => prot_A0A0X8HTR2  (cytoplasm)
   Genes: A0A0X8HTR2_9SACH

1080. draw_prot_A0A0X8HTT4
   35.7494 prot_pool => prot_A0A0X8HTT4  (cytoplasm)
   Genes: A0A0X8HTT4_9SACH

1081. draw_prot_A0A0X8HTV1
   39.9862 prot_pool => prot_A0A0X8HTV1  (cytoplasm)
   Genes: A0A0X8HTV1_9SACH

1082. draw_prot_A0A0X8HTX2
   114.749 prot_pool => prot_A0A0X8HTX2  (cytoplasm)
   Genes: A0A0X8HTX2_9SACH

1083. draw_prot_A0A0X8HTZ2
   104.348 prot_pool => prot_A0A0X8HTZ2  (cytoplasm)
   Genes: A0A0X8HTZ2_9SACH

1084. draw_prot_A0A0X8HU33
   137.322 prot_pool => prot_A0A0X8HU33  (cytoplasm)
   Genes: A0A0X8HU33_9SACH

1085. Calcium-transporting ATPase 2 (EC 3.6.3.8) (Vacuolar Ca(2+)-ATPase) (No1)
   H2O [vacuole] + Ca(2+) [cytoplasm] + ATP [vacuole] + 7.8468e-07 prot_A0A0X8HU33 [cytoplasm] => H+ [vacuole] + phosphate [vacuole] + Ca(2+) [vacuole] + ADP [vacuole]
   Genes: A0A0X8HU33_9SACH

1086. draw_prot_A0A0X8HU50
   51.2832 prot_pool => prot_A0A0X8HU50  (cytoplasm)
   Genes: A0A0X8HU50_9SACH

1087. draw_prot_A0A0X8HU58
   16.8664 prot_pool => prot_A0A0X8HU58  (cytoplasm)
   Genes: AW171_hschr63477 [A0A0X8HU58_9SACH]

1088. draw_prot_A0A0X8HU72
   75.2768 prot_pool => prot_A0A0X8HU72  (cytoplasm)
   Genes: A0A0X8HU72_9SACH

1089. L-serine hydro-lyase [adding 1-C-(indol-3-yl)glycerol 3-phosphate;L-tryptophan and glyceraldehyde-3-phosphate-forming] (No1)
   L-serine + (1S,2R)-1-C-(indol-3-yl)glycerol 3-phosphate + 0.012456 prot_A0A0X8HU72 => glyceraldehyde 3-phosphate + H2O + L-tryptophan  (cytoplasm)
   Genes: A0A0X8HU72_9SACH

1090. tryptophan transport
   L-tryptophan [cytoplasm] => L-tryptophan [mitochondrion]

1091. L-tryptophan transport (reversible)
   H+ [cytoplasm] + L-tryptophan [cytoplasm] => H+ [extracellular] + L-tryptophan [extracellular]
   Genes: AW171_hschr31352 [A0A120K1L6_9SACH] or A0A0X8HR32_9SACH or A0A109UZP4_9SACH or AW171_hschr74413 [A0A109V0D1_9SACH]

1092. L-tryptophan transport
   H+ [extracellular] + L-tryptophan [extracellular] => H+ [cytoplasm] + L-tryptophan [cytoplasm]
   Genes: AW171_hschr31352 [A0A120K1L6_9SACH] or A0A0X8HR32_9SACH or A0A109UZP4_9SACH or AW171_hschr74413 [A0A109V0D1_9SACH]

1093. draw_prot_A0A0X8HU89
   23.7772 prot_pool => prot_A0A0X8HU89  (cytoplasm)
   Genes: A0A0X8HU89_9SACH

1094. draw_prot_A0A0X8HUA6
   65.3432 prot_pool => prot_A0A0X8HUA6  (cytoplasm)
   Genes: A0A0X8HUA6_9SACH

1095. draw_prot_A0A0X8HUE8
   38.6116 prot_pool => prot_A0A0X8HUE8  (cytoplasm)
   Genes: A0A0X8HUE8_9SACH

1096. draw_prot_A0A0X8HUF0
   42.7355 prot_pool => prot_A0A0X8HUF0  (cytoplasm)
   Genes: A0A0X8HUF0_9SACH

1097. draw_prot_A0A0X8HUF1
   134.842 prot_pool => prot_A0A0X8HUF1  (cytoplasm)
   Genes: A0A0X8HUF1_9SACH

1098. Manganese-transporting ATPase 1 (EC 3.6.3.-) (No2)
   pmet_r_4181 [cytoplasm] + 7.8468e-07 prot_A0A0X8HUF1 [cytoplasm] => ADP [cytoplasm] + H+ [cytoplasm] + phosphate [cytoplasm] + Mn(2+) [endoplasmic reticulum]
   Genes: A0A0X8HUF1_9SACH

1099. Manganese-transporting ATPase 1 (EC 3.6.3.-) (reversible) (arm)
   ADP [cytoplasm] + H+ [cytoplasm] + phosphate [cytoplasm] + Mn(2+) [endoplasmic reticulum] => pmet_r_4181_REV [cytoplasm]
   Genes: A0A109V018_9SACH or A0A0X8HUF1_9SACH

1100. Manganese-transporting ATPase 1 (EC 3.6.3.-) (reversible) (No1)
   8.1699e-06 prot_A0A109V018 + pmet_r_4181_REV => ATP + H2O + Mn(2+)  (cytoplasm)
   Genes: A0A109V018_9SACH

1101. Mn(2+) transport (reversible)
   H+ [cytoplasm] + Mn(2+) [cytoplasm] => H+ [extracellular] + Mn(2+) [extracellular]
   Genes: AW171_hschr31352 [A0A120K1L6_9SACH] or A0A0X8HR32_9SACH or A0A109UZP4_9SACH or AW171_hschr74413 [A0A109V0D1_9SACH]
   Note: NOTES:added for BiomassUpdate (PR #174)

1102. Mn(2+) transport
   H+ [extracellular] + Mn(2+) [extracellular] => H+ [cytoplasm] + Mn(2+) [cytoplasm]
   Genes: AW171_hschr31352 [A0A120K1L6_9SACH] or A0A0X8HR32_9SACH or A0A109UZP4_9SACH or AW171_hschr74413 [A0A109V0D1_9SACH]
   Note: NOTES:added for BiomassUpdate (PR #174)

1103. Manganese-transporting ATPase 1 (EC 3.6.3.-) (arm)
   ATP + H2O + Mn(2+) => pmet_r_4181  (cytoplasm)
   Genes: A0A109V018_9SACH or A0A0X8HUF1_9SACH

1104. Manganese-transporting ATPase 1 (EC 3.6.3.-) (No1)
   pmet_r_4181 [cytoplasm] + 3.9683e-06 prot_A0A109V018 [cytoplasm] => ADP [cytoplasm] + H+ [cytoplasm] + phosphate [cytoplasm] + Mn(2+) [endoplasmic reticulum]
   Genes: A0A109V018_9SACH

1105. Manganese-transporting ATPase 1 (EC 3.6.3.-) (reversible) (No2)
   2.8842e-07 prot_A0A0X8HUF1 + pmet_r_4181_REV => ATP + H2O + Mn(2+)  (cytoplasm)
   Genes: A0A0X8HUF1_9SACH

1106. draw_prot_A0A0X8HUJ6
   46.1644 prot_pool => prot_A0A0X8HUJ6  (cytoplasm)
   Genes: A0A0X8HUJ6_9SACH

1107. draw_prot_A0A0X8HUK6
   46.0521 prot_pool => prot_A0A0X8HUK6  (cytoplasm)
   Genes: AW171_hschr63768 [A0A0X8HUK6_9SACH]

1108. draw_prot_A0A0X8HUL3
   180.732 prot_pool => prot_A0A0X8HUL3  (cytoplasm)
   Genes: A0A0X8HUL3_9SACH

1109. Probable phospholipid-transporting ATPase DNF3 (EC 3.6.3.1) (Aminophospholipid translocase) (APT) (Phospholipid translocase) (PLT) (No1)
   H2O [endoplasmic reticulum membrane] + ATP [endoplasmic reticulum membrane] + phospholipid [endoplasmic reticulum membrane] + 7.8468e-07 prot_A0A0X8HUL3 [cytoplasm] => H+ [endoplasmic reticulum membrane] + phosphate [endoplasmic reticulum membrane] + phospholipid [Golgi membrane] + ADP [endoplasmic reticulum membrane]
   Genes: A0A0X8HUL3_9SACH

1110. draw_prot_A0A0X8HUM1
   9.7297 prot_pool => prot_A0A0X8HUM1  (cytoplasm)
   Genes: A0A0X8HUM1_9SACH

1111. draw_prot_A0A0X8HUM8
   37.275 prot_pool => prot_A0A0X8HUM8  (cytoplasm)
   Genes: A0A0X8HUM8_9SACH

1112. draw_prot_A0A0X8HUN3
   214.844 prot_pool => prot_A0A0X8HUN3  (cytoplasm)
   Genes: A0A0X8HUN3_9SACH

1113. draw_prot_A0A0X8HUN5
   46.2432 prot_pool => prot_A0A0X8HUN5  (cytoplasm)
   Genes: A0A0X8HUN5_9SACH

1114. draw_prot_A0A0X8HUP6
   114.719 prot_pool => prot_A0A0X8HUP6  (cytoplasm)
   Genes: A0A0X8HUP6_9SACH

1115. draw_prot_A0A0X8HUR8
   49.2074 prot_pool => prot_A0A0X8HUR8  (cytoplasm)
   Genes: A0A0X8HUR8_9SACH

1116. draw_prot_A0A0X8HUS3
   103.732 prot_pool => prot_A0A0X8HUS3  (cytoplasm)
   Genes: A0A0X8HUS3_9SACH

1117. Calcium-transporting ATPase 2 (EC 3.6.3.8) (Golgi Ca(2+)-ATPase) (No1)
   H2O [Golgi] + Ca(2+) [cytoplasm] + ATP [Golgi] + 7.8468e-07 prot_A0A0X8HUS3 [cytoplasm] => H+ [Golgi] + phosphate [Golgi] + Ca(2+) [Golgi] + ADP [Golgi]
   Genes: A0A0X8HUS3_9SACH

1118. draw_prot_A0A0X8HUT1
   97.7335 prot_pool => prot_A0A0X8HUT1  (cytoplasm)
   Genes: A0A0X8HUT1_9SACH

1119. draw_prot_A0A0X8HUT2
   16.7759 prot_pool => prot_A0A0X8HUT2  (cytoplasm)
   Genes: A0A0X8HUT2_9SACH

1120. draw_prot_A0A0X8HUV6
   55.8864 prot_pool => prot_A0A0X8HUV6  (cytoplasm)
   Genes: A0A0X8HUV6_9SACH

1121. draw_prot_A0A0X8HUY4
   24.9244 prot_pool => prot_A0A0X8HUY4  (cytoplasm)
   Genes: A0A0X8HUY4_9SACH

1122. 5-formethyltetrahydrofolate cyclo-ligase (No1)
   5-formyltetrahydrofolic acid [mitochondrion] + ATP [mitochondrion] + 1.7042e-05 prot_A0A0X8HUY4 [cytoplasm] => 5,10-methenyl-THF [mitochondrion] + ADP [mitochondrion] + phosphate [mitochondrion]
   Genes: A0A0X8HUY4_9SACH

1123. 5-formyltetrahydrofolate:10-formyltetrahydrofolate isomerase (No1)
   5-formyltetrahydrofolic acid + ATP + H2O + 1.7042e-05 prot_A0A0X8HUY4 => 10-formyl-THF + ADP + H+ + phosphate  (cytoplasm)
   Genes: A0A0X8HUY4_9SACH

1124. L-tyrosine N-formyltransferase
   10-formyl-THF + L-tyrosine => H+ + N-formyl-L-tyrosine + THF  (cytoplasm)
   Genes: A0A0X8HUG1_9SACH

1125. draw_prot_A0A0X8HUY9
   44.2835 prot_pool => prot_A0A0X8HUY9  (cytoplasm)
   Genes: A0A0X8HUY9_9SACH

1126. draw_prot_A0A0X8HUZ4
   57.9839 prot_pool => prot_A0A0X8HUZ4  (cytoplasm)
   Genes: A0A0X8HUZ4_9SACH

1127. draw_prot_A0A0X8HV18
   40.8751 prot_pool => prot_A0A0X8HV18  (cytoplasm)
   Genes: A0A0X8HV18_9SACH

1128. draw_prot_A0A0X8HV37
   50.1979 prot_pool => prot_A0A0X8HV37  (cytoplasm)
   Genes: HER2 [A0A0X8HV37_9SACH]

1129. draw_prot_A0A0X8HV47
   66.2122 prot_pool => prot_A0A0X8HV47  (cytoplasm)
   Genes: A0A0X8HV47_9SACH

1130. draw_prot_A0A0X8HV53
   56.6356 prot_pool => prot_A0A0X8HV53  (cytoplasm)
   Genes: A0A0X8HV53_9SACH

1131. draw_prot_A0A0X8HV57
   205.862 prot_pool => prot_A0A0X8HV57  (cytoplasm)
   Genes: A0A0X8HV57_9SACH

1132. draw_prot_A0A0X8HV58
   63.4191 prot_pool => prot_A0A0X8HV58  (cytoplasm)
   Genes: A0A0X8HV58_9SACH

1133. draw_prot_A0A0X8HV61
   24.0351 prot_pool => prot_A0A0X8HV61  (cytoplasm)
   Genes: A0A0X8HV61_9SACH

1134. draw_prot_A0A0X8HV69
   6.7487 prot_pool => prot_A0A0X8HV69  (cytoplasm)
   Genes: A0A0X8HV69_9SACH

1135. draw_prot_A0A0X8HV70
   104.037 prot_pool => prot_A0A0X8HV70  (cytoplasm)
   Genes: A0A0X8HV70_9SACH

1136. draw_prot_A0A0X8HV84
   40.4898 prot_pool => prot_A0A0X8HV84  (cytoplasm)
   Genes: A0A0X8HV84_9SACH

1137. draw_prot_A0A0X8HV88
   44.9867 prot_pool => prot_A0A0X8HV88  (cytoplasm)
   Genes: AW171_hschr74395 [A0A0X8HV88_9SACH]

1138. draw_prot_A0A0X8HVB7
   45.4575 prot_pool => prot_A0A0X8HVB7  (cytoplasm)
   Genes: A0A0X8HVB7_9SACH

1139. draw_prot_A0A0X8HVD5
   180.97 prot_pool => prot_A0A0X8HVD5  (cytoplasm)
   Genes: A0A0X8HVD5_9SACH

1140. phosphatidylethanolamine (1-16:0, 2-16:1) transport, Golgi membrane-ER membrane (No2)
   pmet_r_3821 [Golgi membrane] + 1.0288e-10 prot_A0A0X8HVD5 [cytoplasm] => phosphatidylethanolamine (1-16:0, 2-16:1) [endoplasmic reticulum membrane]
   Genes: A0A0X8HVD5_9SACH

1141. phosphatidylethanolamine (1-16:0, 2-16:1) [endoplasmic reticulum membrane] SLIME rxn
   phosphatidylethanolamine (1-16:0, 2-16:1) [endoplasmic reticulum membrane] => 0.689954 phosphatidylethanolamine backbone [endoplasmic reticulum membrane] + 0.256429 C16:0 chain [cytoplasm] + 0.254413 C16:1 chain [cytoplasm]
   Note: NOTES: pseudo-reaction part of the SLIMEr formalism (PR #112); units in mg/gDWh

1142. phosphatidylethanolamine transport, ER membrane-cytoplasm
   phosphatidylethanolamine backbone [endoplasmic reticulum membrane] => phosphatidylethanolamine backbone [cytoplasm]
   Note: NOTES: pseudo-reaction part of the SLIMEr formalism (PR #112); units in mg/gDWh

1143. phosphatidylethanolamine transport, ER membrane-cytoplasm (reversible)
   phosphatidylethanolamine backbone [cytoplasm] => phosphatidylethanolamine backbone [endoplasmic reticulum membrane]
   Note: NOTES: pseudo-reaction part of the SLIMEr formalism (PR #112); units in mg/gDWh

1144. phosphatidylethanolamine (1-16:0, 2-16:1) transport, ER membrane-lipid particle
   phosphatidylethanolamine (1-16:0, 2-16:1) [endoplasmic reticulum membrane] => phosphatidylethanolamine (1-16:0, 2-16:1) [lipid particle]

1145. phosphatidylethanolamine (1-16:0, 2-16:1) transport, ER membrane-lipid particle (reversible)
   phosphatidylethanolamine (1-16:0, 2-16:1) [lipid particle] => phosphatidylethanolamine (1-16:0, 2-16:1) [endoplasmic reticulum membrane]

1146. phosphatidylethanolamine (1-16:0, 2-16:1) transport, mitochondrial membrane-ER membrane (reversible)
   phosphatidylethanolamine (1-16:0, 2-16:1) [endoplasmic reticulum membrane] => phosphatidylethanolamine (1-16:0, 2-16:1) [mitochondrial membrane]

1147. phosphatidylethanolamine (1-16:0, 2-16:1) transport, mitochondrial membrane-ER membrane
   phosphatidylethanolamine (1-16:0, 2-16:1) [mitochondrial membrane] => phosphatidylethanolamine (1-16:0, 2-16:1) [endoplasmic reticulum membrane]

1148. phosphatidylethanolamine (1-16:0, 2-16:1) transport, vacuolar membrane-ER membrane (reversible)
   phosphatidylethanolamine (1-16:0, 2-16:1) [endoplasmic reticulum membrane] => phosphatidylethanolamine (1-16:0, 2-16:1) [vacuolar membrane]

1149. phosphatidylethanolamine (1-16:0, 2-16:1) transport, vacuolar membrane-ER membrane
   phosphatidylethanolamine (1-16:0, 2-16:1) [vacuolar membrane] => phosphatidylethanolamine (1-16:0, 2-16:1) [endoplasmic reticulum membrane]

1150. phosphatidylethanolamine (1-16:0, 2-16:1) transport, ER membrane-cell envelope (arm)
   phosphatidylethanolamine (1-16:0, 2-16:1) => pmet_r_3885  (endoplasmic reticulum membrane)
   Genes: A0A109UZK0_9SACH or A0A0X8HVD5_9SACH

1151. phosphatidylethanolamine (1-16:0, 2-16:1) transport, ER membrane-cell envelope (No1)
   1.0288e-10 prot_A0A109UZK0 [cytoplasm] + pmet_r_3885 [endoplasmic reticulum membrane] => phosphatidylethanolamine (1-16:0, 2-16:1) [cell envelope]
   Genes: A0A109UZK0_9SACH

1152. phosphatidylethanolamine (1-16:0, 2-16:1) transport, ER membrane-cell envelope (reversible) (arm)
   phosphatidylethanolamine (1-16:0, 2-16:1) => pmet_r_3885_REV  (cell envelope)
   Genes: A0A109UZK0_9SACH or A0A0X8HVD5_9SACH

1153. phosphatidylethanolamine (1-16:0, 2-16:1) transport, ER membrane-cell envelope (reversible) (No1)
   1.0288e-10 prot_A0A109UZK0 [cytoplasm] + pmet_r_3885_REV [cell envelope] => phosphatidylethanolamine (1-16:0, 2-16:1) [endoplasmic reticulum membrane]
   Genes: A0A109UZK0_9SACH

1154. phosphatidylethanolamine (1-16:0, 2-16:1) transport, Golgi membrane-ER membrane (reversible) (arm)
   phosphatidylethanolamine (1-16:0, 2-16:1) => pmet_r_3821_REV  (endoplasmic reticulum membrane)
   Genes: A0A109UZK0_9SACH or A0A0X8HVD5_9SACH

1155. phosphatidylethanolamine (1-16:0, 2-16:1) transport, Golgi membrane-ER membrane (reversible) (No1)
   1.0288e-10 prot_A0A109UZK0 [cytoplasm] + pmet_r_3821_REV [endoplasmic reticulum membrane] => phosphatidylethanolamine (1-16:0, 2-16:1) [Golgi membrane]
   Genes: A0A109UZK0_9SACH

1156. phosphatidylethanolamine (1-16:0, 2-16:1) transport, Golgi membrane-ER membrane (arm)
   phosphatidylethanolamine (1-16:0, 2-16:1) => pmet_r_3821  (Golgi membrane)
   Genes: A0A109UZK0_9SACH or A0A0X8HVD5_9SACH

1157. phosphatidylethanolamine (1-16:0, 2-16:1) transport, Golgi membrane-ER membrane (No1)
   pmet_r_3821 [Golgi membrane] + 1.0288e-10 prot_A0A109UZK0 [cytoplasm] => phosphatidylethanolamine (1-16:0, 2-16:1) [endoplasmic reticulum membrane]
   Genes: A0A109UZK0_9SACH

1158. phosphatidylethanolamine (1-16:0, 2-16:1) transport, Golgi membrane-ER membrane (reversible) (No2)
   1.0288e-10 prot_A0A0X8HVD5 [cytoplasm] + pmet_r_3821_REV [endoplasmic reticulum membrane] => phosphatidylethanolamine (1-16:0, 2-16:1) [Golgi membrane]
   Genes: A0A0X8HVD5_9SACH

1159. phosphatidylethanolamine (1-16:0, 2-16:1) transport, ER membrane-cell envelope (reversible) (No2)
   1.0288e-10 prot_A0A0X8HVD5 [cytoplasm] + pmet_r_3885_REV [cell envelope] => phosphatidylethanolamine (1-16:0, 2-16:1) [endoplasmic reticulum membrane]
   Genes: A0A0X8HVD5_9SACH

1160. phosphatidylethanolamine (1-16:0, 2-16:1) transport, ER membrane-cell envelope (No2)
   1.0288e-10 prot_A0A0X8HVD5 [cytoplasm] + pmet_r_3885 [endoplasmic reticulum membrane] => phosphatidylethanolamine (1-16:0, 2-16:1) [cell envelope]
   Genes: A0A0X8HVD5_9SACH

1161. phosphatidylethanolamine (1-16:1, 2-16:1) transport, Golgi membrane-ER membrane (No2)
   1.0288e-10 prot_A0A0X8HVD5 [cytoplasm] + pmet_r_3822 [Golgi membrane] => phosphatidylethanolamine (1-16:1, 2-16:1) [endoplasmic reticulum membrane]
   Genes: A0A0X8HVD5_9SACH

1162. phosphatidylethanolamine (1-16:1, 2-16:1) [endoplasmic reticulum membrane] SLIME rxn
   phosphatidylethanolamine (1-16:1, 2-16:1) [endoplasmic reticulum membrane] => 0.687939 phosphatidylethanolamine backbone [endoplasmic reticulum membrane] + 0.508826 C16:1 chain [cytoplasm]
   Note: NOTES: pseudo-reaction part of the SLIMEr formalism (PR #112); units in mg/gDWh

1163. phosphatidylethanolamine (1-16:1, 2-16:1) transport, ER membrane-lipid particle
   phosphatidylethanolamine (1-16:1, 2-16:1) [endoplasmic reticulum membrane] => phosphatidylethanolamine (1-16:1, 2-16:1) [lipid particle]

1164. phosphatidylethanolamine (1-16:1, 2-16:1) transport, ER membrane-lipid particle (reversible)
   phosphatidylethanolamine (1-16:1, 2-16:1) [lipid particle] => phosphatidylethanolamine (1-16:1, 2-16:1) [endoplasmic reticulum membrane]

1165. phosphatidylethanolamine (1-16:1, 2-16:1) transport, mitochondrial membrane-ER membrane (reversible)
   phosphatidylethanolamine (1-16:1, 2-16:1) [endoplasmic reticulum membrane] => phosphatidylethanolamine (1-16:1, 2-16:1) [mitochondrial membrane]

1166. phosphatidylethanolamine (1-16:1, 2-16:1) transport, mitochondrial membrane-ER membrane
   phosphatidylethanolamine (1-16:1, 2-16:1) [mitochondrial membrane] => phosphatidylethanolamine (1-16:1, 2-16:1) [endoplasmic reticulum membrane]

1167. phosphatidylethanolamine (1-16:1, 2-16:1) transport, vacuolar membrane-ER membrane (reversible)
   phosphatidylethanolamine (1-16:1, 2-16:1) [endoplasmic reticulum membrane] => phosphatidylethanolamine (1-16:1, 2-16:1) [vacuolar membrane]

1168. phosphatidylethanolamine (1-16:1, 2-16:1) transport, vacuolar membrane-ER membrane
   phosphatidylethanolamine (1-16:1, 2-16:1) [vacuolar membrane] => phosphatidylethanolamine (1-16:1, 2-16:1) [endoplasmic reticulum membrane]

1169. phosphatidylethanolamine (1-16:1, 2-16:1) transport, ER membrane-cell envelope (arm)
   phosphatidylethanolamine (1-16:1, 2-16:1) => pmet_r_3886  (endoplasmic reticulum membrane)
   Genes: A0A109UZK0_9SACH or A0A0X8HVD5_9SACH

1170. phosphatidylethanolamine (1-16:1, 2-16:1) transport, ER membrane-cell envelope (No1)
   1.0288e-10 prot_A0A109UZK0 [cytoplasm] + pmet_r_3886 [endoplasmic reticulum membrane] => phosphatidylethanolamine (1-16:1, 2-16:1) [cell envelope]
   Genes: A0A109UZK0_9SACH

1171. phosphatidylethanolamine (1-16:1, 2-16:1) transport, ER membrane-cell envelope (reversible) (arm)
   phosphatidylethanolamine (1-16:1, 2-16:1) => pmet_r_3886_REV  (cell envelope)
   Genes: A0A109UZK0_9SACH or A0A0X8HVD5_9SACH

1172. phosphatidylethanolamine (1-16:1, 2-16:1) transport, ER membrane-cell envelope (reversible) (No1)
   1.0288e-10 prot_A0A109UZK0 [cytoplasm] + pmet_r_3886_REV [cell envelope] => phosphatidylethanolamine (1-16:1, 2-16:1) [endoplasmic reticulum membrane]
   Genes: A0A109UZK0_9SACH

1173. phosphatidylethanolamine (1-16:1, 2-16:1) transport, Golgi membrane-ER membrane (reversible) (arm)
   phosphatidylethanolamine (1-16:1, 2-16:1) => pmet_r_3822_REV  (endoplasmic reticulum membrane)
   Genes: A0A109UZK0_9SACH or A0A0X8HVD5_9SACH

1174. phosphatidylethanolamine (1-16:1, 2-16:1) transport, Golgi membrane-ER membrane (reversible) (No1)
   1.0288e-10 prot_A0A109UZK0 [cytoplasm] + pmet_r_3822_REV [endoplasmic reticulum membrane] => phosphatidylethanolamine (1-16:1, 2-16:1) [Golgi membrane]
   Genes: A0A109UZK0_9SACH

1175. phosphatidylethanolamine (1-16:1, 2-16:1) transport, Golgi membrane-ER membrane (arm)
   phosphatidylethanolamine (1-16:1, 2-16:1) => pmet_r_3822  (Golgi membrane)
   Genes: A0A109UZK0_9SACH or A0A0X8HVD5_9SACH

1176. phosphatidylethanolamine (1-16:1, 2-16:1) transport, Golgi membrane-ER membrane (No1)
   1.0288e-10 prot_A0A109UZK0 [cytoplasm] + pmet_r_3822 [Golgi membrane] => phosphatidylethanolamine (1-16:1, 2-16:1) [endoplasmic reticulum membrane]
   Genes: A0A109UZK0_9SACH

1177. phosphatidylethanolamine (1-16:1, 2-16:1) transport, Golgi membrane-ER membrane (reversible) (No2)
   1.0288e-10 prot_A0A0X8HVD5 [cytoplasm] + pmet_r_3822_REV [endoplasmic reticulum membrane] => phosphatidylethanolamine (1-16:1, 2-16:1) [Golgi membrane]
   Genes: A0A0X8HVD5_9SACH

1178. phosphatidylethanolamine (1-16:1, 2-16:1) transport, ER membrane-cell envelope (reversible) (No2)
   1.0288e-10 prot_A0A0X8HVD5 [cytoplasm] + pmet_r_3886_REV [cell envelope] => phosphatidylethanolamine (1-16:1, 2-16:1) [endoplasmic reticulum membrane]
   Genes: A0A0X8HVD5_9SACH

1179. phosphatidylethanolamine (1-16:1, 2-16:1) transport, ER membrane-cell envelope (No2)
   1.0288e-10 prot_A0A0X8HVD5 [cytoplasm] + pmet_r_3886 [endoplasmic reticulum membrane] => phosphatidylethanolamine (1-16:1, 2-16:1) [cell envelope]
   Genes: A0A0X8HVD5_9SACH